Glycerophospholipid metabolism in Ectothiorhodospira mobilis

Class: Membrane lipid metabolism. Proteins placed by automatic annotation (unreviewed entries).

Member: glycerol-3-phosphate dehydrogenase [NAD(P)(+)] (EC 1.1.1.94); glycerol-3-phosphate dehydrogenase (NAD(+)) (EC 1.1.1.8). Genes: gpsA (SAMN05421721_1199, A0A1I4SMR6)
  sn-glycerol 3-phosphate + NAD(+) = dihydroxyacetone phosphate + NADH + H(+) [RHEA:11092]
  sn-glycerol 3-phosphate + NADP(+) = dihydroxyacetone phosphate + NADPH + H(+) [RHEA:11096]
